enterobacterial common antigen biosynthesis

Organism: Yersinia pestis CO92
Source: YPES214092Cyc 21.5 (computationally predicted pathway/genome database)

Steps:
[UDP-N-acetyl-α-D-mannosaminouronate biosynthesis]
1. UDP-N-acetyl-α-D-glucosamine => UDP-N-acetyl-α-D-mannosamine (EC 5.1.3.14; UDPGLCNACEPIM-RXN)
   enzyme: UDP-N-acetylglucosamine 2-epimerase, encoded by nfrC (YPO3864)
2. UDP-N-acetyl-α-D-mannosamine + 2 NAD+ + H2O => UDP-N-acetyl-α-D-mannosaminouronate + 2 NADH + 3 H+ (EC 1.1.1.336; UDPMANNACADEHYDROG-RXN)
   enzyme: UDP-N-acetyl-D-mannosamine dehydrogenase, encoded by wecC (YPO3863)
3. UDP-N-acetyl-α-D-glucosamine + di-trans,octa-cis-undecaprenyl phosphate => N-acetyl-α-D-glucosaminyl-diphospho-ditrans,octacis-undecaprenol + UMP (EC 2.7.8.33; GLCNACPTRANS-RXN)
   enzyme: undecaprenyl-phosphate alpha-N-acetylglucosaminyltransferase, encoded by YPO3866
4. N-acetyl-α-D-glucosaminyl-diphospho-ditrans,octacis-undecaprenol + UDP-N-acetyl-α-D-mannosaminouronate => H+ + N-acetyl-β-D-mannosaminouronyl-(1→4)-N-acetyl-α-D-glucosaminyl-diphospho-ditrans,octacis-undecaprenol + UDP (EC 2.4.1.180; UDPMANACATRANS-RXN)
   enzyme: UDP-N-acetyl-D-mannosaminuronic acid transferase, encoded by wecG (YPO3855)
   follows step 2
[dTDP-N-acetylthomosamine biosynthesis]
5. H+ + α-D-glucose 1-phosphate + dTTP => dTDP-α-D-glucose + diphosphate (EC 2.7.7.24; DTDPGLUCOSEPP-RXN)
   enzyme: glucose-1-phosphate thymidylyltransferase, encoded by rffH (YPO3861)
6. dTDP-α-D-glucose => H2O + dTDP-4-dehydro-6-deoxy-α-D-glucopyranose (EC 4.2.1.46; DTDPGLUCDEHYDRAT-RXN)
   enzyme: dTDP-D-glucose-4,6-dehydratase, encoded by rffG (YPO3862)
7. dTDP-4-dehydro-6-deoxy-α-D-glucopyranose + L-glutamate <=> dTDP-thomosamine + 2-oxoglutarate (EC 2.6.1.59; RFFTRANS-RXN)
   enzyme: TDP-4-oxo-6-deoxy-D-glucose transaminase, encoded by rffA (YPO3859)
8. dTDP-thomosamine + acetyl-CoA => H+ + dTDP-N-acetylthomosamine + coenzyme A (EC 2.3.1.210; TDPFUCACTRANS-RXN)
   enzyme: TDP-fucosamine acetyltransferase, encoded by rffC (YPO3860)
9. dTDP-N-acetylthomosamine + N-acetyl-β-D-mannosaminouronyl-(1→4)-N-acetyl-α-D-glucosaminyl-diphospho-ditrans,octacis-undecaprenol => H+ + N-acetyl-β-D-fucosyl-(1→4)-N-acetyl-β-D-mannosaminouronyl-(1→4)-N-acetyl-α-D-glucosaminyl-diphospho-ditrans,octacis-undecaprenol + dTDP (EC 2.4.1.325; FUC4NACTRANS-RXN)
   enzyme: 4-alpha-L-fucosyltransferase, encoded by YPO3857
   follows step 4

Genes (9): wecB, wecC, wecA, wecG, rfbA, rffG, rffA, rffC, YPO_RS20395

Identifier: ECASYN-PWY
Synonyms: ECA biosynthesis
Pathway class: Lipopolysaccharide Biosynthesis
Sub-pathways: UDP-N-acetyl-α-D-mannosaminouronate biosynthesis; dTDP-N-acetylthomosamine biosynthesis
Linked pathways: di-trans,octa-cis-undecaprenyl phosphate -> di-trans,poly-cis-undecaprenyl phosphate biosynthesis; UDP-N-acetyl-α-D-glucosamine -> UDP-N-acetyl-D-glucosamine biosynthesis I
Evidence: computational
